L-arginine degradation via ADI pathway in Williamsia limnetica

Class: Amino-acid degradation. Proteins placed by automatic annotation (unreviewed entries).

Sub-pathway: carbamoyl phosphate from L-arginine
Step 1 of 2: arginine deiminase (EC 3.5.3.6). Genes: arcA (DFR67_10384, A0A318RLH6)
  L-arginine + H2O = L-citrulline + NH4(+) [RHEA:19597]
